linoleate biosynthesis I (plants)

Organism: Citrullus lanatus subsp. vulgaris cv. Charleston Gray
Source: WatermelonCyc enzyme list, placed on PMN pathways by enzyme name (computationally predicted pathway/genome database)

Identifier: PWY-5995
Pathway class: Linoleate Biosynthesis
Linked pathways: oleoyl-CoA -> oleate biosynthesis I (plants); a [glycerolipid]-linoleate -> α-linolenate biosynthesis I (plants and red algae)
Evidence in the reference record: curator inference

Summary (from the reference record of this pathway):
Linoleate (18:2) is a polyunsaturated fatty acid that is abundant in many vegetable oils, especially safflower and sunflower oils. It is an essential dietary requirement for all mammals that lack the delta12 desaturase that produces it. Linolenate (18:3), a further desaturated form from linoleate is the precursor of plant hormone jasmonic acids. Linoleate is derived from oleate (18:1). The second double bound was inserted after oleate is attached to lipids (see glycolipid desaturation, phospholipid desaturation). As depicted here, free oleate after released from oleoyl-[acp], is activated as oleoyl-CoA. Oleoyl-CoA is then incorporated into lipids and is further desaturated to linoleoyl groups.

Reactions in order:
1. oleoyl-CoA + a glycerolipid <=> a [glycerolipid]-oleate + coenzyme A (EC 2.3.1.23; RXN-9670)
   no enzyme is linked to this step in the database
2. a [glycerolipid]-oleate + 2 reduced ferredoxin [iron-sulfur] cluster + dioxygen + 2 H+ => a [glycerolipid]-linoleate + 2 oxidized ferredoxin [iron-sulfur] cluster + 2 H2O (EC 1.14.19.23; RXN-16036)
   no enzyme is linked to this step in the database
3. a [glycerolipid]-oleate + 2 ferrocytochrome b5 + dioxygen + 2 H+ => a [glycerolipid]-linoleate + 2 ferricytochrome b5 + 2 H2O (EC 1.14.19.22; RXN-9669)
   enzyme: oleoyl-lipid 12-desaturase, encoded by CLCG06G012350
   follows step 1
4. a [glycerolipid]-linoleate + coenzyme A => linoleoyl-CoA + a glycerolipid (EC 2.3.1.23; RXN-16045)
   no enzyme is linked to this step in the database
   follows step 2

Genes (1): CLCG06G012350
